L-cysteine biosynthesis in Helicobacter jaachi

Class: Amino-acid biosynthesis. Proteins placed by automatic annotation (unreviewed entries).

Sub-pathway: L-cysteine from L-serine
Step 2 of 2: cysteine synthase (EC 2.5.1.47). Genes: cysK (LS71_001530, A0A4U8TC10)
  O-acetyl-L-serine + hydrogen sulfide = L-cysteine + acetate [RHEA:14829]
